One subsystem of Path2Models BMID000000142770, a genome-scale metabolic model of Francisella cf. novicida (strain Fx1): 21 reactions and 11 genes.
The model assigns no subsystems; reactions are grouped by the KEGG pathway of their KEGG reaction, so a group may be only a fragment of its pathway. Arrows are two-way because the pipeline did not curate directions.

1. L-Glutamate:ammonia ligase (ADP-forming), EC 6.3.1.2
   H(+) + L-glutamine zwitterion + ADP + phosphate <-> NH4(+) + ATP + L-glutamate  (intracellular)
   Genes: FNFX1_0168 or FNFX1_0167

2. L-Glutamate:NADP+ oxidoreductase (deaminating), EC 1.4.1.13, 1.4.1.2, 1.4.1.3, 1.4.1.4
   H2O + NADP(+) + L-glutamate <-> H(+) + NH4(+) + 2-oxoglutarate + NADPH  (intracellular)
   Genes: FNFX1_1570 or FNFX1_0403 or FNFX1_1192 or FNFX1_1761

3. L-erythro-4-hydroxyglutamate:2-oxoglutarate aminotransferase, EC 2.6.1.1, 2.6.1.23
   2-oxoglutarate + 4-hydroxy-L-glutamate(1-) <-> L-glutamate + D-4-hydroxy-2-oxoglutarate  (intracellular)
   Genes: FNFX1_0403 or FNFX1_1192 or FNFX1_1761

4. D-4-Hydroxy-2-oxoglutarate glyoxylate-lyase, EC 4.1.1.3, 4.1.2.14, 4.1.3.16
   pyruvate + glyoxylate <-> D-4-hydroxy-2-oxoglutarate  (intracellular)
   Genes: FNFX1_0909

5. D-Aspartate:2-oxoglutarate aminotransferase, EC 2.6.1.21
   4-hydroxy-L-glutamate(1-) + oxaloacetate <-> D-4-hydroxy-2-oxoglutarate + D-aspartate(1-)  (intracellular)
   Genes: FNFX1_0403 or FNFX1_1192 or FNFX1_1761

6. L-Glutamine amidohydrolase, EC 1.4.1.13, 1.4.7.1, 3.5.1.2, 3.5.1.38, 4.3.3.6, 6.3.5.4, 6.3.5.5
   H2O + L-glutamine zwitterion <-> NH4(+) + L-glutamate  (intracellular)
   Genes: FNFX1_0167 or FNFX1_0168

7. (S)-1-pyrroline-5-carboxylate:NAD+ oxidoreductase, EC 1.5.1.-, 1.5.1.12
   2 H2O + (S)-1-pyrroline-5-carboxylate + NAD(+) <-> H(+) + NADH(2-) + L-glutamate  (intracellular)
   Genes: FNFX1_1177

8. (S)-1-pyrroline-5-carboxylate:NADP+ oxidoreductase, EC 1.5.1.12
   2 H2O + (S)-1-pyrroline-5-carboxylate + NADP(+) <-> H(+) + NADPH + L-glutamate  (intracellular)
   Genes: FNFX1_1177

9. L-Glutamate 5-semialdehyde:NAD+ oxidoreductase, EC 1.5.1.12
   H2O + L-glutamic 5-semialdehyde zwitterion + NAD(+) <-> 2 H(+) + NADH(2-) + L-glutamate  (intracellular)
   Genes: FNFX1_1177

10. L-glutamate:NAD+ oxidoreductase (deaminating), EC 1.4.1.2, 1.4.1.3, 1.4.1.4
   H2O + NAD(+) + L-glutamate <-> H(+) + NADH(2-) + NH4(+) + 2-oxoglutarate  (intracellular)
   Genes: FNFX1_1570 or FNFX1_0403 or FNFX1_1192 or FNFX1_1761

11. L-Proline:NAD+ 5-oxidoreductase, EC 1.5.1.2, 1.5.99.8
   H(+) + H(+) + NADH(2-) + (S)-1-pyrroline-5-carboxylate <-> L-proline + NAD(+)  (intracellular)
   Genes: FNFX1_1504 or FNFX1_1177

12. trans-4-Hydroxy-L-proline:NAD+ 5-oxidoreductase, EC 1.5.1.12, 1.5.1.2
   H(+) + H(+) + NADH(2-) + 1-pyrroline-3-hydroxy-5-carboxylate <-> NAD(+) + trans-4-hydroxy-L-proline zwitterion  (intracellular)
   Genes: FNFX1_1504

13. trans-4-Hydroxy-L-proline:NADP+ 5-oxidoreductase, EC 1.5.1.12, 1.5.1.2
   H(+) + H(+) + NADPH + 1-pyrroline-3-hydroxy-5-carboxylate <-> NADP(+) + trans-4-hydroxy-L-proline zwitterion  (intracellular)
   Genes: FNFX1_1504

14. trans-4-Hydroxy-L-proline:(acceptor) oxidoreductase, EC 1.5.-.-, 1.5.1.12, 1.5.99.8
   H(+) + FADH2 + 1-pyrroline-3-hydroxy-5-carboxylate <-> trans-4-hydroxy-L-proline zwitterion + FAD  (intracellular)
   Genes: FNFX1_1504

15. L-Proline:NADP+ 5-oxidoreductase, EC 1.5.1.2
   2 H(+) + (S)-1-pyrroline-5-carboxylate + NADPH <-> L-proline + NADP(+)  (intracellular)
   Genes: FNFX1_1504 or FNFX1_1177

16. L-1-Pyrroline-3-hydroxy-5-carboxylate:NADP+ oxidoreductase, EC 1.5.1.12
   2 H2O + NADP(+) + 1-pyrroline-3-hydroxy-5-carboxylate <-> H(+) + 4-hydroxy-L-glutamate(1-) + NADPH  (intracellular)
   Genes: FNFX1_1177

17. L-1-Pyrroline-3-hydroxy-5-carboxylate:NAD+ oxidoreductase, EC 1.5.1.-, 1.5.1.12
   2 H2O + NAD(+) + 1-pyrroline-3-hydroxy-5-carboxylate <-> H(+) + NADH(2-) + 4-hydroxy-L-glutamate(1-)  (intracellular)
   Genes: FNFX1_1177

18. L-erythro-4-Hydroxyglutamate:NAD+ oxidoreductase, EC 1.5.1.12, 1.5.99.8
   H2O + L-4-hydroxyglutamate semialdehyde + NAD(+) <-> 2 H(+) + NADH(2-) + 4-hydroxy-L-glutamate(1-)  (intracellular)
   Genes: FNFX1_1177

19. L-proline:(acceptor) oxidoreductase, EC 1.5.99.8
   H(+) + AH2 + (S)-1-pyrroline-5-carboxylate <-> L-proline + an oxidized electron acceptor  (intracellular)
   Genes: FNFX1_1177 or FNFX1_1504

20. R00135, EC 3.4.11.5
   H2O + a peptide <-> L-proline + a peptide  (intracellular)
   Genes: FNFX1_1767

21. L-ornithine ammonia-lyase (cyclizing; L-proline-forming), EC 4.3.1.12
   L-ornithinium(1+) <-> L-proline + NH4(+)  (intracellular)
   Genes: FNFX1_1481

Genes: FNFX1_1570, FNFX1_0403, FNFX1_1192, FNFX1_1761, FNFX1_0168, FNFX1_0167, FNFX1_1177, FNFX1_1504, FNFX1_1767, FNFX1_0909, FNFX1_1481

Subsystem: Arginine and proline metabolism